Butanoate metabolism in unclassified Lachnospiraceae (metagenomic species pangenome msp_1831)
Subsystem of Gut microbiome atlas model msp_1831, a genome-scale metabolic model of unclassified Lachnospiraceae (metagenomic species pangenome msp_1831). It holds 9 reactions.
The model file names no subsystems; reactions are grouped by the subsystem or pathway that their identifiers have in BiGG, VMH, KEGG or MetaCyc, so a group may be only a fragment of its pathway.

- NAD + CoA + Butanal -> NADH + H+ + Butyryl-CoA in the cytosol. butyraldehyde:NAD+ oxidoreductase (CoA-acetylating) (EC 1.2.1.10, 1.2.1.57), no gene assigned.
- Phosphate + H+ + Butyryl-CoA <-> CoA + Butanoylphosphate in the cytosol. Butanoyl-CoA:orthophosphate butanoyltransferase (EC 2.3.1.19), no gene assigned.
- Acetate + Butyryl-CoA -> Acetyl-CoA + Butyrate in the cytosol. Butanoyl-CoA:acetate CoA-transferase (EC 2.8.3.8), no gene assigned.
- Acetyl-CoA + 4-Hydroxybutanoate <-> Acetate + 4-Hydroxybutyryl-CoA in the cytosol. acetyl-CoA: 4-hydroxybutanoate CoA transferase (EC 2.8.3.-), no gene assigned.
- 4-Hydroxybutyryl-CoA <-> H2O + 3-Butenoyl-CoA in the cytosol. 4-hydroxybutyryl-CoA dehydratase (EC 4.2.1.120), no gene assigned.
- 3-Butenoyl-CoA <-> Crotonyl-CoA in the cytosol. Vinylacetyl-CoA delta3-delta2-isomerase (EC 5.3.3.3), no gene assigned.
- NADH + H+ + 4-Oxobutanoate -> NAD + 4-Hydroxybutanoate in the cytosol. 4-Hydroxybutanoate:NAD+ oxidoreductase (EC 1.1.1.61), no gene assigned.
- NADH + H+ + ACTN -> NAD + (S,S)-2,3-Butanediol in the cytosol. (S,S)-Butane-2,3-diol:NAD+ oxidoreductase (EC 1.1.1.76), no gene assigned.
- H2O + NAD + 3-Butyn-1-al -> NADH + 2 H+ + 3-Butynoate in the cytosol. 3-Butyn-1-al:NAD+ oxidoreductase (EC 1.2.1.3), no gene assigned.